RNA biosynthesis > RNA polymerase III-dependent transcription > TFIIIf transcription factor heterodimer
Schrenkiella parvula, MapMan bin assignment (PLAZA 5.0)

Identifier: 15.4.6
Parent bin: RNA biosynthesis > RNA polymerase III-dependent transcription
Child terms with annotated genes: RNA biosynthesis > RNA polymerase III-dependent transcription > TFIIIf transcription factor heterodimer > small subunit (2); RNA biosynthesis > RNA polymerase III-dependent transcription > TFIIIf transcription factor heterodimer > large subunit (2)

RNA biosynthesis > RNA polymerase III-dependent transcription > TFIIIf transcription factor heterodimer > small subunit (2):
Sp2g19840, SpUn0021_0010

RNA biosynthesis > RNA polymerase III-dependent transcription > TFIIIf transcription factor heterodimer > large subunit (2):
Sp6g33950 Sp7g23200
